EMBL GEMs Rhizobium tropici CIAT 899, a genome-scale metabolic model of Rhizobium tropici CIAT 899: subsystems with one or two reactions
The model file names no subsystems; reactions are grouped by the subsystem or pathway that their identifiers have in BiGG, VMH, KEGG or MetaCyc, so a group may be only a fragment of its pathway.

- CoA + 3-Oxoadipyl-CoA -> Acetyl-CoA + Succinyl-CoA in the cytosol. 3-oxoadipyl-CoA thiolase (EC 2.3.1.174), encoded by WP_015341643.1 or WP_015343486.1.
Subsystem: Benzoate degradation

- 4-Aminobutanal + H2O + NADP+ -> 4-Aminobutanoate + 2 H+ + NADPH in the cytosol. 4-Aminobutyraldehyde:NAD+ oxidoreductase (EC 1.2.1.3), encoded by WP_015343360.1.
Subsystem: Urea cycle and metabolism of amino groups

- Crotonoyl-CoA + H+ + NADH -> Butanoyl-CoA + NAD+ in the cytosol. Acyl-CoA dehydrogenase (butanoyl-CoA) (EC 1.3.99.2), encoded by WP_004119965.1 or WP_015342964.1 or WP_015343245.1 or WP_015343870.1.
- H+ + Trans-Hex-2-enoyl-CoA + NADH -> Hexanoyl-CoA (n-C6:0CoA) + NAD+ in the cytosol. Acyl-CoA dehydrogenase (hexanoyl-CoA) (EC 1.3.1.44), encoded by WP_004119965.1 or WP_015343245.1 or WP_015343870.1.
Subsystem: Fatty Acid Degradation

- ATP + CoA + Propionate (n-C3:0) -> AMP + Propanoyl-CoA + Diphosphate in the cytosol. Acetyl-CoA synthase (propionate) (EC 6.2.1.17), encoded by WP_015338860.1.
Subsystem: Propanoate metabolism

- AMP + Inorganic triphosphate <-> ADP + Diphosphate in the cytosol. Adenylate kinase (Inorganic triphosphate) (EC 2.7.4.3), encoded by WP_015339611.1.
- ATP + Ammonium + UTP -> ADP + CTP + 2 H+ + Phosphate in the cytosol. CTP synthase  NH3 (EC 6.3.4.2), encoded by WP_015339947.1.
Subsystem: Nucleotide Metabolism

- DAMP + DATP <-> 2 DADP in the cytosol. Adenylate kinase (d form), encoded by WP_015339611.1.
- ATP + H+ + Sulfate -> Adenosine 5'-phosphosulfate + Diphosphate in the cytosol. Sulfate adenylyltransferase (EC 2.7.7.4), encoded by WP_015339118.1 and WP_015339119.1.
Subsystem: Nucleotides

- 5-amino-1-(5-phospho-D-ribosyl)imidazole + H2O -> 4-Amino-5-hydroxymethyl-2-methylpyrimidine + Glycolaldehyde + 0.5 O2 + Phosphate in the cytosol. 4 amino 5 hydroxymethyl 2 methylpyrimidine synthetase, encoded by WP_015342715.1.
Subsystem: Coenzymes and prosthetic groups

- 5-amino-1-(5-phospho-D-ribosyl)imidazole + ATP + CO2 + H2O -> 5-amino-1-(5-phospho-D-ribosyl)imidazole-4-carboxylate + ADP + 2 H+ + Phosphate in the cytosol. Phosphoribosylaminoimidazole carboxylase  ATP dependent, encoded by WP_015341044.1 and WP_041677972.1.
Subsystem: Purine metabolism (De novo)

- L-Alanine + H2O + NAD+ -> H+ + NADH + Ammonium + Pyruvate in the cytosol. L-alanine dehydrogenase (EC 1.4.1.1), encoded by WP_015339654.1.
- N2-Acetyl-L-ornithine + L-Glutamate <-> N-Acetyl-L-glutamate + Ornithine in the cytosol. Ornithine transacetylase (EC 2.3.1.35), encoded by WP_015341289.1 or WP_015341354.1.
Subsystem: Amino Acid Metabolism

- 2-Oxoglutarate + D-Alanine <-> D-Glutamate + Pyruvate in the cytosol. D-alanine transaminase (EC 2.6.1.21), encoded by WP_015339831.1.
Subsystem: Stickland Reaction

- H+ + NADH + Propanal <-> NAD+ + 1-Propanol in the cytosol. Alcohol dehydrogenase Propanal (EC 1.1.1.202), encoded by WP_015341384.1.
- CoA + NAD+ + Propanal <-> H+ + NADH + Propanoyl-CoA in the cytosol. Methylmalonate-semialdehyde dehydrogenase (propanol) (EC 1.2.1.87), encoded by WP_015338871.1.
Subsystem: 1 2 Propanediol Catabolism

- Hydrogen peroxide + Methanol -> Formaldehyde + 2 H2O in the cytosol. Peroxidase (multiple substrates) (EC 1.11.1.7), encoded by WP_015343352.1.
- Formaldehyde + H2O + NAD+ -> Formate + 2 H+ + NADH in the cytosol. Aldehyde dehydrogenase  formaldehyde  NAD (EC 1.2.1.46), encoded by WP_015340261.1 or WP_015340390.1 or WP_041678446.1.
Subsystem: Redox Metabolism

- L-Arginine + H2O -> Ornithine + Urea in the cytosol. Arginase (EC 3.5.3.1), encoded by WP_015341365.1.
Subsystem: Urea cycle/amino group metabolism

- Betaine aldehyde + H2O + NADP+ -> Glycine betaine + 2 H+ + NADPH in the cytosol. Betaine-aldehyde dehydrogenase (EC 1.2.1.8), encoded by WP_015339126.1 or WP_015340390.1.
- H2O + Choline sulfate -> Choline + H+ + Sulfate in the cytosol. CHOLINE-SULFATASE-RXN (EC 3.1.6.6), encoded by WP_015338563.1.
Subsystem: Alternate Carbon and Nitrogen source, Amines and Polyamines Metabolism

- H2O + Cellobiose -> 2 D-Glucose in the cytosol. Beta-glucosidase (EC 3.2.1.74), encoded by WP_015343725.1.
- H2O + Maltose -> 2 D-Glucose in the cytosol. Alpha glucosidase (EC 3.2.1.20), encoded by WP_015338840.1 or WP_041677946.1.
Subsystem: Starch and sucrose metabolism

- NAD+ + R R 2 3 Butanediol <-> H+ + NADH + R Acetoin in the cytosol. R R  butanediol dehydrogenase (EC 1.1.1.4), encoded by WP_015342825.1.
- CO2 + H2O <-> H+ + Bicarbonate in the cytosol. HCO3 equilibration reaction (EC 4.2.1.1), encoded by WP_004125890.1 or WP_015341755.1 or WP_015343252.1 (can also be spontaneous).
Subsystem: Butanoate metabolism

- Phosphate + Cellobiose <-> D-Glucose 1-phosphate + D-Glucose in the cytosol. Cellobiose phosphorylase (EC 2.4.1.20), encoded by WP_015341665.1.
Subsystem: Cellulose Metabolism

- Choline + FAD -> Betaine aldehyde + FADH2 in the cytosol. Choline dehydrogenase  FAD dependent (EC 1.1.99.1), encoded by WP_015340389.1.
Subsystem: Other function

- Dihydroneopterin -> Glycolaldehyde + 2 Amino 4 hydroxy 6 hydroxymethyl 7 8 dihydropteridine in the cytosol. Dihydroneopterin aldolase, encoded by WP_015340082.1 or WP_015340083.1.
Subsystem: Folate biosynthesis

- CoA + 2 H2O + 1,2-Dihydroxy-1,2-dihydrophenylacetyl-CoA -> (3S)-3-Hydroxyadipyl-CoA + Acetyl-CoA + H+ + H2 in the cytosol. 1,2-Dihydroxy-1,2-dihydrophenylacetyl-CoA Hydratase/Isomerase/Ketothiolase complex, encoded by WP_015342512.1 and WP_015342518.1 and WP_015343486.1.
Subsystem: Phenylacetyl-CoA pathway

- 3 H+ + Malonyl-[acyl-carrier protein] + 2 NADPH + Octadecanoyl-ACP (n-C18:0ACP) -> Acyl carrier protein + CO2 + H2O + 2 NADP+ + Eicosanoyl-ACP (n-C20:0) in the cytosol. Fatty acid biosynthesis (n-C20:0), no gene assigned.
Subsystem: Fatty acid synthesis

- Formate + NAD+ -> CO2 + NADH in the cytosol. Formate dehydrogenase (EC 1.2.1.2), encoded by (WP_015341370.1 and WP_015342695.1) or (WP_015341370.1 and WP_051043193.1) or (WP_015341369.1 and WP_015341371.1 and WP_015341372.1 and WP_015341373.1).
Subsystem: Methane metabolism

- D-Galactarate [extracellular space] + H+ [extracellular space] <-> D-Galactarate [cytosol] + H+ [cytosol]. D-galactarte transport via proton symport, reversible, no gene assigned.
- H+ [extracellular space] + Phenylpropanoate [extracellular space] <-> H+ [cytosol] + Phenylpropanoate [cytosol]. 3-phenylpropionate transport via proton symport, reversible, encoded by WP_015340106.1.
Subsystem: Putative Transporters

- 5,6,7,8-Tetrahydrofolate + S Aminomethyldihydrolipoylprotein -> 5,10-Methylenetetrahydrofolate + Ammonium + Dihydrolipolprotein in the cytosol. Glycine cleavage complex (EC 2.1.2.10), encoded by WP_015340884.1 or WP_015343842.1.
Subsystem: One carbon pool by folate

- 3 H2O + Beta-1,3/1,4-glucan (Barley, n=4, Glc beta1->3,4 Glc) -> 4 D-Glucose in the cytosol. Glucan hydrolysis by beta-1,4- and beta-1,3 glucosidase, encoded by WP_015343725.1 or WP_015343734.1.
- 5 H2O + Beta-1,3/1,4-glucan (Barley, n=6, Glc beta1->3,4 Glc) -> 6 D-Glucose in the cytosol. Glucan hydrolysis by beta-1,4- and beta-1,3 glucosidase, encoded by WP_015343725.1 or WP_015343734.1.
Subsystem: Glucan Metabolism

- (R)-S-Lactoylglutathione <-> Reduced glutathione + Methylglyoxal in the cytosol. Glyoxalase I; Ni-dependent (EC 4.4.1.5), encoded by WP_015339720.1.
Subsystem: Calvin cycle/Pentose phosphate pathway

- Guanosine + H2O -> Guanine + D-Ribose in the cytosol. Gnnuc (EC 3.2.2.8), encoded by WP_015338641.1.
Subsystem: Purine metabolism

- 2 Reduced glutathione + Hydrogen peroxide -> Oxidized glutathione + 2 H2O in the cytosol. Glutathione peridoxase (EC 1.11.1.9), encoded by WP_015342616.1.
- ATP + 2 H2O + 5-Oxoproline -> ADP + L-Glutamate + H+ + Phosphate in the cytosol. 5-Oxoproline amidohydrolase (ATP-hydrolysing) (ir) (EC 3.5.2.9), encoded by WP_041678147.1 or WP_051043408.1.
Subsystem: Glutathione metabolism

- 2-Hydroxyhepta-2-4-dienedioate <-> 2-Oxohept-3-ene-1,7-dioate in the cytosol. 2-hydroxyhepta-2,4-diene-1,7-dioate isomerase, encoded by WP_015338182.1.
- H2O + 2-Oxohept-3-ene-1,7-dioate -> 2,4-Dihydroxyhept-2-enedioate in the cytosol. 2-oxo-hept-3-ene-1,7-dioate hydratase (EC 4.2.1.-), encoded by WP_015342791.1.
Subsystem: Tyrosine metabolism

- Hydroxymethylglutaryl CoA -> Acetoacetate + Acetyl-CoA in the cytosol. Hydroxymethylglutaryl-CoA lyase (EC 4.1.3.4), encoded by WP_015339148.1.
- 2-C-methyl-D-erythritol 2,4-cyclodiphosphate + NADPH -> 1-hydroxy-2-methyl-2-(E)-butenyl 4-diphosphate + H2O + NADP+ in the cytosol. 2C-methyl-D-erythritol 2,4 cyclodiphosphate dehydratase, encoded by WP_041678016.1.
Subsystem: Terpenoid backbone biosynthesis

- 2 H+ [cytosol] + H2 [cytosol] + Menaquinone 8 [cytosol] -> Menaquinol 8 [cytosol] + 2 H+ [extracellular space]. Hydrogenase (menaquinone8: 2 protons), encoded by WP_004112862.1 and WP_004112865.1 and WP_004112868.1.
- FADH2 + 2 NAD+ + Ferredoxin (reduced form 4:2) <-> FAD + 2 NADH + Ferredoxin (oxidized form 4:2) in the cytosol. NAD:FAD oxidoreductase, encoded by WP_004126048.1 and WP_004126051.1.
Subsystem: Energy Metabolism

- Cytidine + ITP -> CMP + H+ + IDP in the cytosol. ITP:cytidine 5'-phosphotransferase (EC 2.7.1.48), encoded by WP_015338688.1.
- ITP + Uridine -> H+ + IDP + UMP in the cytosol. Uridine kinase (ITP:Uridine) (EC 2.7.1.48), encoded by WP_015338688.1.
Subsystem: Pyrimidine metabolism

- Potassium [cytosol] + H+ [extracellular space] -> H+ [cytosol] + Potassium [extracellular space]. Potassium transport out via proton antiport, encoded by WP_015339203.1 or WP_015339204.1 or WP_015339207.1 or WP_015339208.1 or WP_015342762.1 or WP_041677303.1.
- Nitrite [cytosol] -> Nitrite [extracellular space]. Nitrite transport, extracellular, encoded by WP_015342774.1.
Subsystem: Channel-type facilitator

- H2O + Laminaribiose -> 2 D-Glucose in the cytosol. Laminaribiase, encoded by WP_015343725.1.
- 14 H2O + Laminarin (n=30 repeat units, beta -1,3 glc) -> 15 Laminaribiose in the extracellular space. Laminarinase (extracellular), encoded by WP_015343734.1.
Subsystem: Laminarine Metabolism

- D-Glucose 6-phosphate -> 1D-myo-Inositol 1-phosphate in the cytosol. Myo Inositol 1 phosphate synthase (EC 5.5.1.4), encoded by WP_041678249.1.
Subsystem: Inositol phosphate metabolism

- CoA + Malonate semialdehyde + NAD+ -> Acetyl-CoA + CO2 + NADH in the cytosol. Methylmalonate-semialdehyde dehydrogenase (malonic semialdehyde) (EC 1.2.1.27), encoded by WP_015338871.1.
Subsystem: Inositol Metabolism

- H+ + Ammonia <-> Ammonium in the cytosol. Ammomnium proton dissociation, spontaneous (no gene).
Subsystem: Other

- ATP + H2O -> ADP + H+ + Phosphate in the cytosol. Nucleoside-triphosphatase (ATP) (EC 3.6.4.9), encoded by WP_015338309.1 or WP_041677649.1.
- ATP + H2O -> ADP + H+ + Phosphate in the cytosol. ATP maintenance requirement (EC 3.6.1.15, 3.6.1.3, 3.6.1.5), spontaneous (no gene).
Subsystem: Biomass and maintenance functions

- H+ + Oxalate -> CO2 + Formate in the cytosol. Oxalate decarboxylase (EC 4.1.1.2), encoded by WP_015340763.1 or WP_015341718.1.
Subsystem: Photorespiration/Glyoxylate Degredation

- H+ + Pyruvate + Lipoamide -> CO2 + S-Acetyldihydrolipoamide in the cytosol. Pyruvate dehydrogenase (lipoamide) (EC 1.2.4.1), encoded by WP_015339817.1.
- CoA + S-Acetyldihydrolipoamide <-> Acetyl-CoA + Dihydrolipoamide in the cytosol. Pyruvate dehydrogenase (dihydrolipoamide) reversible (EC 2.3.1.12), no gene assigned.
Subsystem: Gluconeogenesis

- H2 + O2 + Phenylacetyl-CoA -> 1,2-Dihydroxy-1,2-dihydrophenylacetyl-CoA in the cytosol. Phenylacetyl-CoA oxygenase/reductase, encoded by (WP_015339011.1 and WP_015340010.1 and WP_015342506.1 and WP_015342507.1 and WP_041678148.1) or (WP_015339011.1 and WP_015342506.1 and WP_015342507.1 and WP_015342509.1 and WP_041678148.1) or (WP_015342506.1 and WP_015342507.1 and WP_015342509.1 and WP_015342510.1 and WP_041678148.1).
Subsystem: Phenylalanine metabolism

- ATP + Diphosphate -> ADP + Inorganic triphosphate in the cytosol. Polyphosphate kinase, encoded by WP_015339402.1 or WP_015343522.1.
- ATP + Phosphate -> ADP + Diphosphate in the cytosol. Polyphosphate kinase, encoded by WP_015343522.1.
Subsystem: Respiration

- O2 + Pyridoxine -> Hydrogen peroxide + Pyridoxal in the cytosol. Pyridoxine oxidase (EC 1.4.3.5), encoded by WP_015339042.1.
Subsystem: Vitamin B6 metabolism

- Phosphoenolpyruvate [cytosol] + D-Sorbitol [extracellular space] -> Pyruvate [cytosol] + D-Sorbitol 6-phosphate [cytosol]. D-sorbitol transport via PEP:Pyr PTS, no gene assigned.
Subsystem: PEP-dependent transporter

- H+ [extracellular space] + D-Sorbitol [extracellular space] -> H+ [cytosol] + D-Sorbitol [cytosol]. D sorbitol transport in via proton symport, no gene assigned.
Subsystem: Secondary transporters

- H+ + NADPH + Succinyl-CoA <-> CoA + NADP+ + Succinic semialdehyde in the cytosol. Succinyl-coA reductase (NADPH) (EC 1.2.1.76), encoded by WP_015342793.1.
Subsystem: Oxidoreduction of electron transfer metabolites

- ATP [cytosol] + H2O [cytosol] + Succinate [extracellular space] -> ADP [cytosol] + H+ [cytosol] + Phosphate [cytosol] + Succinate [cytosol]. Succinate transport via ABC system, encoded by WP_015341920.1.
Subsystem: SUCC transport

- Succinate [cytosol] + Plastoquinone [periplasm] -> Fumarate [cytosol] + Plastoquinol [periplasm]. Succinate dehydrogenase (periplasm), no gene assigned.
Subsystem: Photosynthesis

- Succinate [cytosol] + Fumarate [extracellular space] <-> Fumarate [cytosol] + Succinate [extracellular space]. Succinate:fumarate antiporter, no gene assigned.
Subsystem: FUM transport

- Hydrogen peroxide + Reduced thioredoxin -> 2 H2O + Oxidized thioredoxin in the cytosol. Hydrogen peroxide reductase (thioredoxin) (EC 1.11.1.16), encoded by WP_015342616.1 or (WP_015338194.1 and WP_015340021.1).
Subsystem: Cofactor and Prosthetic Group Metabolism

- ATP [cytosol] + H2O [cytosol] + L-Threonine [extracellular space] -> ADP [cytosol] + H+ [cytosol] + Phosphate [cytosol] + L-Threonine [cytosol]. L-threonine transport via ABC system, encoded by WP_015340844.1 and WP_015340845.1 and WP_015340847.1 and WP_015342598.1 and WP_015343470.1.
Subsystem: ATP-driven transport

- H2O + Thiamin -> 4-Amino-5-hydroxymethyl-2-methylpyrimidine + 4-Methyl-5-(2-hydroxyethyl)-thiazole + H+ in the cytosol. Thiaminase (EC 3.5.99.2), no gene assigned.
Subsystem: Thiamine metabolism

- 2-Oxoglutarate + L-Tryptophan <-> L-Glutamate + Indolepyruvate in the cytosol. Tryptophan transaminase (EC 2.6.1.27), encoded by WP_015338761.1 or WP_015342642.1 or WP_015343559.1 or WP_085999216.1.
Subsystem: Tryptophan metabolism

- 2 H+ + H2O + Urea -> CO2 + 2 Ammonium in the cytosol. Urease (EC 3.5.1.5), encoded by (WP_015340834.1 and WP_015340837.1 and WP_015340839.1) or (WP_015340830.1 and WP_015340831.1 and WP_015340832.1 and WP_015340834.1 and WP_015340837.1 and WP_015340839.1 and WP_041677635.1).
Subsystem: UREA CYCLE

- ATP [cytosol] + H2O [cytosol] + Urea [periplasm] -> ADP [cytosol] + H+ [cytosol] + Phosphate [cytosol] + Urea [cytosol]. Urea transport via ABC system (periplasm), encoded by WP_015343265.1 and WP_015343266.1 and WP_015343267.1 and WP_015343268.1 and WP_015343269.1.
Subsystem: Transport, ABC system